# RNA degradation - Mycobacterium lacus
KEGG pathway mlj03018
Organism: Mycobacterium lacus (Prokaryotes > Bacteria > Actinomycetota > Mycobacterium)
Projected from a reference pathway through KEGG orthologs, so not all of it need apply to this organism.
Only part of this genome's gene assignments is listed here.
Class: Genetic Information Processing > Folding, sorting and degradation

[Genes]
- ppk (MLAC_29170): polyphosphate kinase [K00937; EC 2.7.4.1]
- pnp (MLAC_27120): polyribonucleotide nucleotidyltransferase [K00962; EC 2.7.7.8]
- pcnA (MLAC_42910): CCA tRNA nucleotidyltransferase [K00970; EC 2.7.7.19]
- eno (MLAC_31270): enolase [K01689; EC 4.2.1.11]
- rho (MLAC_09650): transcription termination factor Rho [K03628]
- dnaK (MLAC_38280): molecular chaperone DnaK [K04043]
- groL1 (MLAC_33660): 60 kDa chaperonin 1 [K04077; EC 5.6.1.7]
- groEL2 (MLAC_37250): 60 kDa chaperonin 2 [K04077; EC 5.6.1.7]
- deaD (MLAC_08810): ATP-dependent RNA helicase DeaD [K05592; EC 5.6.2.7]
- rne (MLAC_25270): ribonuclease E [K08300; EC 3.1.26.12]
- rnj (MLAC_26820): ribonuclease J [K12574; EC 3.1.-.-]
- ppk2 (MLAC_04760): polyphosphate kinase [K22468; EC 2.7.4.34]
